Guanidinoacetate Methyltransferase Deficiency (GAMT Deficiency) (SMP0120710, PW121969)

Organism: Rattus norvegicus
Category: Metabolite Pathway / Disease

Description:
Guanidinoacetate Methyltransferase Deficiency (Creatine-Deficiency-Syndrome) is a rare autosomal recessive disease caused by a mutation in the GAMT gene which codes for guanidinoacetate N-methyltransferase. A deficiency in this enzyme results in accumulation of 3-methylglutaconic acid in urine; guanidoacetic acid in urine and serum. Decreased concentrations of creatine are found in serum and urine; and creatinine in plasma, spinal fluid, and urine. Symptoms, which present at birth, include failure to thrive, mental and motor retardation, hyoptonia, and seizures. Treatment includes arginine-restricted diet, sodium benzoate, and L-ornithine hydrochlorate.

Reactions:
1. Carbon dioxide + 2 Adenosine triphosphate + Ammonia + Water => Carbamoyl phosphate + Phosphoric acid + 2 Adenosine diphosphate; catalysed by Carbamoyl-phosphate synthase [ammonia], mitochondrial (Cps1); EC 6.3.4.16; in Mitochondrion
2. Carbamoyl phosphate + Ornithine => Citrulline + Phosphate; catalysed by Ornithine carbamoyltransferase, mitochondrial (Otc); EC 2.1.3.3; in Mitochondrial Matrix
3. Transport: 0 Citrulline [Mitochondrial Matrix] + Ornithine [Cytoplasm] => 0 Citrulline [Cytoplasm] + Ornithine [Mitochondrial Matrix]; transporter: Mitochondrial ornithine transporter 1
4. Oxoglutaric acid + Ornithine <=> L-Glutamic γ-semialdehyde + L-Glutamic acid; catalysed by Ornithine aminotransferase, mitochondrial (Oat); EC 2.6.1.13; in Mitochondrial Matrix
5. Water + L-Glutamic acid + NAD => Ammonia + Oxoglutaric acid + NADH; catalysed by Glutamate dehydrogenase 1, mitochondrial (Glud1); EC 1.4.1.3; in Mitochondrial Matrix
6. L-Glutamic γ-semialdehyde + Water + NAD => L-Glutamic acid + NADH + Hydrogen Ion; catalysed by Delta-1-pyrroline-5-carboxylate dehydrogenase, mitochondrial (Aldh2); EC 1.2.1.88; in Mitochondrial Matrix
7. L-Glutamic γ-semialdehyde <=> 1-Pyrroline-5-carboxylic acid; spontaneous; in Mitochondrial Matrix
8. 2 Water + 1-Pyrroline-5-carboxylic acid + NAD <=> L-Glutamic acid + NADH; catalysed by Delta-1-pyrroline-5-carboxylate dehydrogenase, mitochondrial (Aldh2); EC 1.2.1.88; in Mitochondrial Matrix
9. 1-Pyrroline-5-carboxylic acid <=> L-Proline; catalysed by Hydroxyproline dehydrogenase (Prodh2); EC 1.5.5.2; in Mitochondrial Matrix
10. L-Proline => D-Proline; in Cytosol
11. D-Proline + Water + Oxygen => 1-Pyrroline-2-carboxylic acid + Hydrogen peroxide + Ammonia; catalysed by D-amino-acid oxidase (Dao); EC 1.4.3.3; in Lysosome
12. Adenosine triphosphate + tRNA(Pro) + L-Proline => Adenosine monophosphate + L-Prolyl-tRNA(Pro) + Pyrophosphate; catalysed by Bifunctional glutamate/proline--tRNA ligase (Eprs1); EC 6.1.1.17; in Cytoplasm
13. Oxygen + Oxoglutaric acid + L-Proline => 4-Hydroxyproline + Carbon dioxide + Succinic acid; catalysed by Prolyl 4-hydroxylase (P4ha3); EC 1.14.11.2; in Cytoplasm
14. Water + 4-Hydroxyproline + Oxygen => 1-Pyrroline-4-hydroxy-2-carboxylate + Hydrogen peroxide + Ammonia; catalysed by D-amino-acid oxidase (Dao); EC 1.4.3.3; in Lysosome
15. 4-Hydroxyproline + NAD => NADH + Pyrroline hydroxycarboxylic acid; catalysed by Pyrroline-5-carboxylate reductase 2 (Pycr2); EC 1.5.1.2; in Cytoplasm
16. NAD + Water + Pyrroline hydroxycarboxylic acid => 4-Hydroxy-L-glutamic acid + NADPH; catalysed by Delta-1-pyrroline-5-carboxylate dehydrogenase, mitochondrial (Aldh2); EC 1.2.1.88; in Mitochondrion
17. Oxalacetic acid + 4-Hydroxy-L-glutamic acid => L-Aspartic acid + 4-Hydroxy-2-oxoglutaric acid; catalysed by Aspartate aminotransferase, cytoplasmic (Got1); in Cytosol
18. L-Aspartic acid + Citrulline + Adenosine triphosphate => Adenosine monophosphate + Argininosuccinic acid + Pyrophosphate; catalysed by Argininosuccinate synthase (Ass1); EC 6.3.4.5; in Cytoplasm
19. 2 Argininosuccinic acid => Fumaric acid + L-Arginine; catalysed by Argininosuccinate lyase (Asl); EC 4.3.2.1; in Cytoplasm
20. 4 Oxygen + 2 L-Arginine + 3 NADPH => 2 Nitric oxide + 3 NADP + 2 N(omega)-Hydroxyarginine + 4 Water; catalysed by Nitric-oxide synthase, brain (Nos1); EC 1.14.13.39; in Cell Membrane
21. L-Arginine + tRNA(Arg) + Adenosine triphosphate => Adenosine monophosphate + Pyrophosphate + L-Arginyl-tRNA(Arg); catalysed by Arginyl-tRNA synthetase 2, mitochondrial (Rars2); EC 6.1.1.19; in Mitochondrial Matrix
22. L-Arginine + Water => Ornithine + Urea; catalysed by Arginase-1 (Arg1); EC 3.5.3.1; in Cytoplasm
23. Glycine + L-Arginine <=> Guanidoacetic acid + Ornithine; catalysed by Glycine amidinotransferase, mitochondrial (Gatm); EC 2.1.4.1; in Mitochondrial Matrix
24. Guanidoacetic acid + S-Adenosylmethionine => Creatine + S-Adenosylhomocysteine; catalysed by Guanidinoacetate N-methyltransferase (Gamt); EC 2.1.1.2; in Cytoplasm
25. Creatine + Adenosine triphosphate => Phosphocreatine + Adenosine diphosphate; catalysed by Creatine kinase B-type (Ckb); EC 2.7.3.2; in Cytoplasm
26. NAD + 4-Hydroxy-L-glutamic acid + Water => NADPH + L-4-Hydroxyglutamate semialdehyde; catalysed by Delta-1-pyrroline-5-carboxylate dehydrogenase, mitochondrial (Aldh2); EC 1.2.1.88; in Mitochondrion
27. 4-Hydroxy-L-glutamic acid <=> L-4-Hydroxyglutamate semialdehyde; catalysed by Hydroxyproline dehydrogenase (Prodh2); EC 1.5.5.2; in Mitochondrion
28. Pyrroline hydroxycarboxylic acid <=> L-4-Hydroxyglutamate semialdehyde; spontaneous; in Mitochondrion
29. 4-Hydroxyproline <=> Pyrroline hydroxycarboxylic acid; catalysed by Hydroxyproline dehydrogenase (Prodh2); EC 1.5.5.2; in Mitochondrial Matrix
30. L-Proline + NAD => 1-Pyrroline-5-carboxylic acid + NADH; catalysed by Pyrroline-5-carboxylate reductase 2 (Pycr2); EC 1.5.1.2; in Cytoplasm

Linked pathways:
D-Arginine and D-Ornithine Metabolism (SMP0000036) via L-Arginine, Ornithine; Alanine Metabolism (SMP0000055) via L-Aspartic acid; Citric Acid Cycle (SMP0000057) via Fumaric acid

Proteins:
Nitric oxide synthase, brain (Nos1, P70594); Glycine amidinotransferase, mitochondrial (Gatm, Q6ITZ7); Guanidinoacetate N-methyltransferase (Gamt, P10868); Arginase-1 (Arg1, Q5BK93); Creatine kinase B-type (Ckb, Q6P139); Aldehyde dehydrogenase, mitochondrial (Aldh2, P11884); Mitochondrial ornithine transporter 1; Ornithine carbamoyltransferase, mitochondrial (Otc, Q63407); Aspartate aminotransferase, cytoplasmic (Got1, Q6P721); Carbamoyl-phosphate synthase [ammonia], mitochondrial (Cps1, P07756); Glutamate dehydrogenase 1, mitochondrial (Glud1, P10860); Arginyl-tRNA synthetase 2, mitochondrial (Rars2, F7FFR1); Prolyl 4-hydroxylase subunit alpha-3 (P4ha3, Q6W3E9); Glutamyl-prolyl-tRNA synthetase (Eprs1, Q6TXE9); Argininosuccinate lyase (Asl, Q6AZ85); Ornithine aminotransferase, mitochondrial (Oat, Q6LDF7); Pyrroline-5-carboxylate reductase 2 (Pycr2, Q6AY23); Hydroxyproline dehydrogenase (Prodh2, Q2V057); Argininosuccinate synthase (Ass1, P09034); D-amino-acid oxidase (Dao, O35078)

Metabolites:
1-Pyrroline-2-carboxylic acid; 1-Pyrroline-4-hydroxy-2-carboxylate; 1-Pyrroline-5-carboxylic acid; 4-Hydroxy-2-oxoglutaric acid; 4-Hydroxy-L-glutamic acid; 4-Hydroxyproline; Adenosine diphosphate; Adenosine monophosphate; Adenosine triphosphate; Ammonia; Argininosuccinic acid; Carbamoyl phosphate; Carbon dioxide; Citrulline; Creatine; D-Proline; Fumaric acid; Glycine; Guanidoacetic acid; Hydrogen Ion; Hydrogen peroxide; L-4-Hydroxyglutamate semialdehyde; L-Arginine; L-Aspartic acid; L-Glutamic acid; L-Glutamic γ-semialdehyde; L-Proline; N(omega)-Hydroxyarginine; NAD; NADH; NADP; NADPH; Nitric oxide; Ornithine; Oxalacetic acid; Oxoglutaric acid; Oxygen; Phosphate; Phosphocreatine; Phosphoric acid; Pyrophosphate; Pyrroline hydroxycarboxylic acid; S-Adenosylhomocysteine; S-Adenosylmethionine; Succinic acid; Urea; Water

References:
PMID 19289269, PMID 3174461, PMID 15489334, PMID 19491403, PMID 2834354, PMID 2789519, PMID 2725197, PMID 2991241, PMID 3038878, PMID 19754428, PMID 2704625, PMID 2704624, PMID 3840476, PMID 3170546, PMID 1916291